Receptor: SELP
Organism: Gallus gallus

Ligands in cell-cell communication lists:
1. CD24: listed by ConnectomeDB2025; inferred from the human pair; PMID 20351695, 9129046, 9048906
2. CD34: listed by ConnectomeDB2025; inferred from the human pair; PMID 29296932
3. PODXL2: listed by ConnectomeDB2025; inferred from the human pair; PMID 18606703
4. SELPLG: listed by ConnectomeDB2025; inferred from the human pair; PMID 10713099, 22996336, 9128259
5. SERPING1: listed by ConnectomeDB2025; inferred from the human pair; PMID 14568956
6. VCAN (Versican core protein): listed by ConnectomeDB2025; inferred from the human pair; PMID 10950950
7. VWF: listed by ConnectomeDB2025; inferred from the human pair; PMID 16418330